ATP biosynthesis in Roseitalea porphyridii
Subsystem of Roseitalea-porphyridii (paromita98/RECONSTRUCTION-OF-GENOME-SCALE-METABOLIC-MODEL), a genome-scale metabolic model of Roseitalea porphyridii. It holds 3 reactions and 9 genes.

- H2O + ATP => Phosphate + H+ + ADP in the cytosol. ATP phosphohydrolase (protein-secreting) (EC 7.1.2.2, 3.6.3.14), encoded by NZ_CP036532_1_3359788_3361308 or NZ_CP036532_1_3384736_3383213 or NZ_CP036532_1_2027939_2026866 or NZ_CP036532_1_2214343_2213303 or NZ_CP036532_1_268346_266868 or NZ_CP036532_1_2923051_2921999 or NZ_CP036532_1_2980533_2982134 or NZ_CP036532_1_407909_407160 or NZ_CP036532_1_642434_641370.
- Phosphate [cytosol] + ADP [cytosol] + 4 H+ [extracellular space] => H2O [cytosol] + 3 H+ [cytosol] + ATP [cytosol]. F(1)-ATPase (EC 7.1.2.2, 3.6.3.14), encoded by NZ_CP036532_1_3359788_3361308 or NZ_CP036532_1_3384736_3383213.
- H2O [cytosol] + 2 H+ [cytosol] + ATP [cytosol] => Phosphate [cytosol] + ADP [cytosol] + 3 H+ [extracellular space]. ATP synthase (three protons for one ATP) (EC 7.1.2.2, 3.6.3.14), encoded by NZ_CP036532_1_3359788_3361308 or NZ_CP036532_1_3384736_3383213.